Gut microbiome atlas model msp_0850: D-Glutamine and D-glutamate metabolism
Organism: unclassified Clostridiales 5 (metagenomic species pangenome msp_0850)
3 reactions.
The model file names no subsystems; reactions are grouped by the subsystem or pathway that their identifiers have in BiGG, VMH, KEGG or MetaCyc, so a group may be only a fragment of its pathway.

- L-Glutamate <-> D-Glutamate in the cytosol. L-Glutamate racemase (EC 5.1.1.3), no gene assigned.
- ATP + D-Glutamate + UDP-N-acetylmuramoyl-L-alanine -> ADP + Phosphate + H+ + UDP-N-acetylmuramoyl-L-alanyl-D-glutamate in the cytosol. UDP-N-acetylmuramoyl-L-alanine:D-glutamate ligase(ADP-forming) (EC 6.3.2.9), no gene assigned.
- ATP + L-Alanine + UDP-MurNAc -> ADP + Phosphate + H+ + UDP-N-acetylmuramoyl-L-alanine in the cytosol. UDP-N-acetylmuramate:L-alanine ligase (ADP-forming) (EC 6.3.2.8), no gene assigned.